MapMan bin: Phytohormone action > gibberellin > perception and signal transduction > signal transducer (DELLA)
Species: Lolium perenne
Database: MapMan bin assignment (PLAZA 5.0)
Identifier: 11.6.2.2
Parent bin: Phytohormone action > gibberellin > perception and signal transduction

Genes assigned to this bin (3):
- V3.Lp_chr4_0G7222
- V3.Lp_chr6_0G4652
- V3.Lp_chr3_0G13868
